# Coenzyme metabolism > coenzyme A biosynthesis > phosphopantothenoylcysteine decarboxylase

Organism: Anthoceros agrestis
Source: MapMan bin assignment (PLAZA 5.0)

Genes assigned to this bin (3):
- AagrBONN_evm.TU.Sc2ySwM_117.2391
- AagrBONN_evm.TU.Sc2ySwM_344.682
- AagrBONN_evm.TU.Sc2ySwM_344.685

Identifier: 7.4.4
Parent bin: Coenzyme metabolism > coenzyme A biosynthesis
